Pantoea.stewartii_model (LanCong07/maize): Transport
Organism: Pantoea stewartii
36 reactions.
The model file names no subsystems; reactions are grouped by the subsystem or pathway that their identifiers have in BiGG, VMH, KEGG or MetaCyc, so a group may be only a fragment of its pathway.

reaction | equation | compartment | EC | gene rule | PMID
N acetyl D mannosamine proton symport | N-Acetyl-D-mannosamine [extracellular space] + H+ [extracellular space] → N-Acetyl-D-mannosamine [cytosol] + H+ [cytosol] | several | - | - | -
L-alanine transport via ABC system | L-Alanine [extracellular space] + ATP [cytosol] + H2O [cytosol] → ADP [cytosol] + L-Alanine [cytosol] + H+ [cytosol] + Phosphate [cytosol] | several | - | - | -
AMP transport inout via proton symport | AMP [extracellular space] + H+ [extracellular space] → AMP [cytosol] + H+ [cytosol] | several | - | - | -
L-aspartate transport via ABC system | L-Aspartate [extracellular space] + ATP [cytosol] + H2O [cytosol] → ADP [cytosol] + L-Aspartate [cytosol] + H+ [cytosol] + Phosphate [cytosol] | several | 3.6.3.21 | - | -
CMP transport inout via proton symport | CMP [extracellular space] + H+ [extracellular space] → CMP [cytosol] + H+ [cytosol] | several | - | - | -
Cobalt transport via ABC system | ATP [cytosol] + Co2+ [extracellular space] + H2O [cytosol] → ADP [cytosol] + Co2+ [cytosol] + H+ [cytosol] + Phosphate [cytosol] | several | - | - | -
Copper transport via ABC system | ATP [cytosol] + Copper [extracellular space] + H2O [cytosol] → ADP [cytosol] + Copper [cytosol] + H+ [cytosol] + Phosphate [cytosol] | several | 3.6.3.4 | - | -
Dipeptide transport via ABC system  cgly | ATP [cytosol] + Cys Gly [extracellular space] + H2O [cytosol] → ADP [cytosol] + Cys Gly [cytosol] + H+ [cytosol] + Phosphate [cytosol] | several | - | - | -
DTMP transport inout via proton symport | DTMP [extracellular space] + H+ [extracellular space] → DTMP [cytosol] + H+ [cytosol] | several | - | - | -
Fumarate transport via diffusion (periplasm to cytosol) | Fumarate [periplasm] + H+ [periplasm] → Fumarate [cytosol] + H+ [cytosol] | several | - | - | -
Tripeptide transport | ATP [cytosol] + Glycine-glycine-glutamine tripeptide [extracellular space] + H2O [cytosol] → ADP [cytosol] + Glycine-glycine-glutamine tripeptide [cytosol] + H+ [cytosol] + Phosphate [cytosol] | several | - | - | -
GMP transport inout via proton symport | GMP [extracellular space] + H+ [extracellular space] → GMP [cytosol] + H+ [cytosol] | several | - | - | -
L histidine reversible transport via proton symport | H+ [extracellular space] + L-Histidine [extracellular space] → H+ [cytosol] + L-Histidine [cytosol] | several | - | - | -
L-isoleucine transport via ABC system | ATP [cytosol] + H2O [cytosol] + L-Isoleucine [extracellular space] → ADP [cytosol] + H+ [cytosol] + L-Isoleucine [cytosol] + Phosphate [cytosol] | several | - | - | -
Potassium ABC transporter | ATP [cytosol] + H2O [cytosol] + Potassium [extracellular space] → ADP [cytosol] + H+ [cytosol] + Potassium [cytosol] + Phosphate [cytosol] | several | 3.6.3.10, 3.6.3.12 | - | -
Lactose transport via ABC system (import) | ATP [cytosol] + H2O [cytosol] + Lactose [extracellular space] → ADP [cytosol] + H+ [cytosol] + Lactose [cytosol] + Phosphate [cytosol] | several | - | - | -
L-leucine transport via ABC system | ATP [cytosol] + H2O [cytosol] + L-Leucine [extracellular space] → ADP [cytosol] + H+ [cytosol] + L-Leucine [cytosol] + Phosphate [cytosol] | several | - | - | -
Tripeptide transport | ATP [cytosol] + H2O [cytosol] + Lysine-glutamine-glycine tripeptide [extracellular space] → ADP [cytosol] + H+ [cytosol] + Lysine-glutamine-glycine tripeptide [cytosol] + Phosphate [cytosol] | several | - | - | -
Melibiose transport via ABC system (import) | ATP [cytosol] + H2O [cytosol] + Melibiose [extracellular space] → ADP [cytosol] + H+ [cytosol] + Melibiose [cytosol] + Phosphate [cytosol] | several | - | - | -
L-methionine transport via ABC system | ATP [cytosol] + H2O [cytosol] + L-Methionine [extracellular space] → ADP [cytosol] + H+ [cytosol] + L-Methionine [cytosol] + Phosphate [cytosol] | several | - | - | -
Magnesium transport via ABC system | ATP [cytosol] + H2O [cytosol] + Magnesium [extracellular space] → ADP [cytosol] + H+ [cytosol] + Magnesium [cytosol] + Phosphate [cytosol] | several | 3.6.3.2 | - | -
Manganese transport via ABC system | ATP [cytosol] + H2O [cytosol] + Manganese [extracellular space] → ADP [cytosol] + H+ [cytosol] + Manganese [cytosol] + Phosphate [cytosol] | several | 3.6.3.35 | - | -
Phosphoenolpyruvate transport in via proton symport | H+ [extracellular space] + Phosphoenolpyruvate [extracellular space] → H+ [cytosol] + Phosphoenolpyruvate [cytosol] | several | - | - | -
Galactose transport via PTS | D-Galactose [extracellular space] + Phosphoenolpyruvate [cytosol] ⇌ D-Galactose 6-phosphate [cytosol] + Pyruvate [cytosol] | several | - | - | -
Riboflavin transport in via proton symport | H+ [extracellular space] + Riboflavin C17H20N4O6 [extracellular space] → H+ [cytosol] + Riboflavin C17H20N4O6 [cytosol] | several | - | - | -
Sulfate transport via ABC system | ATP [cytosol] + H2O [cytosol] + Sulfate [extracellular space] → ADP [cytosol] + H+ [cytosol] + Phosphate [cytosol] + Sulfate [cytosol] | several | 3.6.3.25 | - | -
UMP transport in via proton symport | H+ [extracellular space] + UMP [extracellular space] → H+ [cytosol] + UMP [cytosol] | several | - | - | -
L-valine transport via ABC system | ATP [cytosol] + H2O [cytosol] + L-Valine [extracellular space] → ADP [cytosol] + H+ [cytosol] + Phosphate [cytosol] + L-Valine [cytosol] | several | - | - | -
Zinc transport via ABC system | ATP [cytosol] + H2O [cytosol] + Zinc [extracellular space] → ADP [cytosol] + H+ [cytosol] + Phosphate [cytosol] + Zinc [cytosol] | several | 3.6.3.5 | - | -
Boundary reactions, extracellular space, both ways: Coenzyme A; Chloride; Dihydroxyacetone; 1-deoxy-D-xylulose; D-Fructose 6-phosphate; Iron (Fe3+).
Boundary reactions, extracellular space, leaves the system: Folate.